# Cell cycle > interphase > G1 phase

Organism: Cyanidioschyzon merolae
Source: MapMan bin assignment (Mercator4 X4, Ensembl Plants 39)

Cell cycle > interphase > G1 phase > RB key regulator (1):
- CYME_CMT038C (similar to retinoblastoma-family protein)

Cell cycle > interphase > G1 phase > E2F transcription factor (1):
CYME_CMT067C

Cell cycle > interphase > G1 phase > DP transcription factor (3):
CYME_CML181C, CYME_CML315C, CYME_CMT601C

Cell cycle > interphase > G1 phase > DEL transcription factor (1):
CYME_CMT433C

Cell cycle > interphase > G1 phase > WEE1 regulator kinase (1):
CYME_CMT590C

Identifier: 13.2.1
Parent bin: Cell cycle > interphase
Child terms with annotated genes: Cell cycle > interphase > G1 phase > RB key regulator (1); Cell cycle > interphase > G1 phase > E2F transcription factor (1); Cell cycle > interphase > G1 phase > DP transcription factor (3); Cell cycle > interphase > G1 phase > DEL transcription factor (1); Cell cycle > interphase > G1 phase > WEE1 regulator kinase (1)
